CTP biosynthesis via de novo pathway in Cetobacterium somerae ATCC BAA-474

Class: Pyrimidine metabolism. Proteins placed by automatic annotation (unreviewed entries).

Sub-pathway: UDP from UMP (UMPK route)
Step 1 of 1: UMP kinase (EC 2.7.4.22). Genes: pyrH (HMPREF0202_02715, U7V329)
  UMP + ATP = UDP + ADP [RHEA:24400]

Sub-pathway: CTP from UDP
Step 2 of 2: CTP synthase (glutamine hydrolyzing) (EC 6.3.4.2). Genes: pyrG (HMPREF0202_02862, U7UYN7)
  UTP + L-glutamine + ATP + H2O = CTP + L-glutamate + ADP + phosphate + 2 H(+) [RHEA:26426]
  UTP + NH4(+) + ATP = CTP + ADP + phosphate + 2 H(+) [RHEA:16597]
  L-glutamine + H2O = L-glutamate + NH4(+) [RHEA:15889]
